Lipoprotein biosynthesis (diacylglyceryl transfer) in Phyllobacterium pellucidum

Class: Protein modification. Proteins placed by automatic annotation (unreviewed entries).

Member: phosphatidylglycerol--prolipoprotein diacylglyceryl transferase (EC 2.5.1.145). Genes: lgt (HQ945_12010, A0A849VQ36)
  L-cysteinyl-[prolipoprotein] + a 1,2-diacyl-sn-glycero-3-phospho-(1'-sn-glycerol) = an S-1,2-diacyl-sn-glyceryl-L-cysteinyl-[prolipoprotein] + sn-glycerol 1-phosphate + H(+) [RHEA:56712]
